Organism: Haliangium ochraceum DSM 14365. Proteins placed by automatic annotation (unreviewed entries).

Sub-pathway: adenosylcobalamin from cob(II)yrinate a,c-diamide
Step 2 of 7: corrinoid adenosyltransferase (EC 2.5.1.17). Genes: Hoch_0507 (D0LKB2)
  2 cob(II)alamin + reduced [electron-transfer flavoprotein] + 2 ATP = 2 adenosylcob(III)alamin + 2 triphosphate + oxidized [electron-transfer flavoprotein] + 3 H(+) [RHEA:28671]
  2 cob(II)yrinate a,c diamide + reduced [electron-transfer flavoprotein] + 2 ATP = 2 adenosylcob(III)yrinate a,c-diamide + 2 triphosphate + oxidized [electron-transfer flavoprotein] + 3 H(+) [RHEA:11528]
Step 7 of 7: adenosylcobinamide-GDP ribazoletransferase (EC 2.7.8.26). Genes: cobS (Hoch_2728, D0LN80)
  alpha-ribazole + adenosylcob(III)inamide-GDP = adenosylcob(III)alamin + GMP + H(+) [RHEA:16049]
  alpha-ribazole 5'-phosphate + adenosylcob(III)inamide-GDP = adenosylcob(III)alamin 5'-phosphate + GMP + H(+) [RHEA:23560]

Pathway: adenosylcobalamin biosynthesis (cofactor biosynthesis) in Haliangium ochraceum DSM 14365.
